MapMan bin: Cell cycle organisation > DNA replication > elongation > DNA polymerase delta complex > component POLD3
Species: Malus domestica
Database: MapMan bin assignment (PLAZA 5.0)
Identifier: 13.2.3.2.3
Parent bin: Cell cycle organisation > DNA replication > elongation > DNA polymerase delta complex

Genes assigned to this bin (3):
- MD11G1266100
- MD03G1244500
- MD03G1244600
